Organism: Nitrosococcus watsonii C-113. Proteins placed by automatic annotation (unreviewed entries).

Sub-pathway: thiamine phosphate from 4-amino-2-methyl-5-diphosphomethylpyrimidine and 4-methyl-5-(2-phosphoethyl)-thiazole
Step 1 of 1: thiamine phosphate synthase (EC 2.5.1.3). Genes: thiE (Nwat_2491, D8K9T0)
  2-[(2R,5Z)-2-carboxy-4-methylthiazol-5(2H)-ylidene]ethyl phosphate + 4-amino-2-methyl-5-(diphosphooxymethyl)pyrimidine + 2 H(+) = thiamine phosphate + CO2 + diphosphate [RHEA:47844]
  4-methyl-5-(2-phosphooxyethyl)-thiazole + 4-amino-2-methyl-5-(diphosphooxymethyl)pyrimidine + H(+) = thiamine phosphate + diphosphate [RHEA:22328]
  2-(2-carboxy-4-methylthiazol-5-yl)ethyl phosphate + 4-amino-2-methyl-5-(diphosphooxymethyl)pyrimidine + 2 H(+) = thiamine phosphate + CO2 + diphosphate [RHEA:47848]

Sub-pathway: thiamine diphosphate from thiamine phosphate
Step 1 of 1: thiamine-phosphate kinase (EC 2.7.4.16). Genes: thiL (Nwat_2306, D8K8L4)
  thiamine phosphate + ATP = thiamine diphosphate + ADP [RHEA:15913]

Not placed at a step:
Member: phosphomethylpyrimidine synthase (EC 4.1.99.17). Genes: thiC (Nwat_0260, D8K920)
  5-amino-1-(5-phospho-beta-D-ribosyl)imidazole + S-adenosyl-L-methionine = 4-amino-2-methyl-5-(phosphooxymethyl)pyrimidine + CO + 5'-deoxyadenosine + formate + L-methionine + 3 H(+) [RHEA:24840]
Member: thiazole synthase (EC 2.8.1.10). Genes: thiG (Nwat_1496, D8K675)
  [ThiS sulfur-carrier protein]-C-terminal-Gly-aminoethanethioate + 2-iminoacetate + 1-deoxy-D-xylulose 5-phosphate = [ThiS sulfur-carrier protein]-C-terminal Gly-Gly + 2-[(2R,5Z)-2-carboxy-4-methylthiazol-5(2H)-ylidene]ethyl phosphate + 2 H2O + H(+) [RHEA:26297]
Other members. Genes: Nwat_1154 (D8K5B1), Nwat_2101 (D8K7Q7)

Pathway: thiamine diphosphate biosynthesis (cofactor biosynthesis) in Nitrosococcus watsonii C-113.
